A KEGG organism pathway
Organism: Drosophila yakuba (Eukaryotes > Animals > Insects > Diptera)
Projected from a reference pathway through KEGG orthologs, so not all of it need apply to this organism.

## Reactions
- 2-Aminoethylphosphonate => CMP-2-aminoethylphosphonate. CTP + 2-Aminoethylphosphonate <=> Diphosphate + CMP-2-aminoethylphosphonate (R04247, EC 2.7.7.14). Catalysed by ethanolamine-phosphate cytidylyltransferase: Dyak_Pect (Dyak_GE18624).
- CMP-2-aminoethylphosphonate => Diacylglyceryl-2-aminoethylphosphonate. CMP-2-aminoethylphosphonate + 1,2-Diacyl-sn-glycerol <=> CMP + Diacylglyceryl-2-aminoethylphosphonate (R04920, EC 2.7.8.1). Catalysed by ethanolaminephosphotransferase: Dyak_GE13266, Dyak_GE18335; choline/ethanolamine phosphotransferase: Dyak_GE13358.
- N-Trimethyl-2-aminoethylphosphonate => CMP-N-trimethyl-2-aminoethylphosphonate. CTP + N-Trimethyl-2-aminoethylphosphonate <=> Diphosphate + CMP-N-trimethyl-2-aminoethylphosphonate (R02590, EC 2.7.7.15). Catalysed by choline-phosphate cytidylyltransferase: Dyak_GE21159, Dyak_GE21160.
- CMP-N-trimethyl-2-aminoethylphosphonate => Diacylglyceryl-N-trimethyl-2-aminoethylphosphonate. CMP-N-trimethyl-2-aminoethylphosphonate + 1,2-Diacyl-sn-glycerol <=> CMP + Diacylglyceryl-N-trimethyl-2-aminoethylphosphonate (R04922, EC 2.7.8.2). Catalysed by choline/ethanolamine phosphotransferase: Dyak_GE13358.

Name of this pathway: Phosphonate and phosphinate metabolism - Drosophila yakuba
KEGG pathway dya00440
Class: Metabolism > Metabolism of other amino acids
